Fatty acid synthesis in Eggerthella lenta 16A
Subsystem of AGORA2 Eggerthella lenta 16A, a genome-scale metabolic model of Eggerthella lenta 16A, version 2.01. It holds 96 reactions and 28 genes.

- H+ + Malonyl-[acyl-carrier protein] + Octanoyl-ACP (n-C8:0ACP) -> 3-Oxodecanoyl-[acyl-carrier protein] + acyl carrier protein + CO2 in the cytosol. 3-oxoacyl-[acyl-carrier-protein] synthase (n-C10:0) (EC 2.3.1.41), encoded by ((Eggerthella_lenta_16A.CDS.2641 or Eggerthella_lenta_16A.CDS.2641_CDS) and (Eggerthella_lenta_16A.CDS.735 or Eggerthella_lenta_16A.CDS.735_CDS)) or (Eggerthella_lenta_16A.CDS.614_CDS or Eggerthella_lenta_16A.CDS.614).
- 3-Oxodecanoyl-[acyl-carrier protein] + H+ + NADPH <-> (R)-3-Hydroxydecanoyl-[acyl-carrier protein] + NADP+ in the cytosol. 3-oxoacyl-[acyl-carrier-protein] reductase (n-C10:0) (EC 1.1.1.100), encoded by Eggerthella_lenta_16A.CDS.734 or Eggerthella_lenta_16A.CDS.2980 or Eggerthella_lenta_16A.CDS.2980_CDS or Eggerthella_lenta_16A.CDS.1791 or Eggerthella_lenta_16A.CDS.1791_CDS or Eggerthella_lenta_16A.CDS.734_CDS.
- 10-methyl-undecanoyl-ACP + H+ + Malonyl-[acyl-carrier protein] -> 12-methyl-3-oxo-tridecanoyl-ACP + acyl carrier protein + CO2 in the cytosol. 10-methyl-undecanoyl-ACPmalonyl-[acyl-carrier-protein] C-acyltransferase (decarboxylating) (EC 2.3.1.41), encoded by (Eggerthella_lenta_16A.CDS.2641 or Eggerthella_lenta_16A.CDS.2641_CDS) and (Eggerthella_lenta_16A.CDS.735 or Eggerthella_lenta_16A.CDS.735_CDS).
- 12-methyl-3-oxo-tridecanoyl-ACP + H+ + NADPH <-> 12-methyl-3-hydroxy-tridecanoyl-ACP + NADP+ in the cytosol. 12-methyl-3-oxo-tridecanoyl-ACPNADP+ oxidoreductase (EC 1.1.1.100), encoded by Eggerthella_lenta_16A.CDS.734_CDS or Eggerthella_lenta_16A.CDS.1791_CDS or Eggerthella_lenta_16A.CDS.2980 or Eggerthella_lenta_16A.CDS.1791 or Eggerthella_lenta_16A.CDS.2980_CDS or Eggerthella_lenta_16A.CDS.734.
- Decanoyl-ACP (n-C10:0ACP) + H+ + Malonyl-[acyl-carrier protein] -> 3-Oxododecanoyl-[acyl-carrier protein] + acyl carrier protein + CO2 in the cytosol. 3-oxoacyl-[acyl-carrier-protein] synthase (n-C12:0) (EC 2.3.1.41), encoded by ((Eggerthella_lenta_16A.CDS.735 or Eggerthella_lenta_16A.CDS.735_CDS) and (Eggerthella_lenta_16A.CDS.2641 or Eggerthella_lenta_16A.CDS.2641_CDS)) or (Eggerthella_lenta_16A.CDS.614_CDS or Eggerthella_lenta_16A.CDS.614).
- 3-Oxododecanoyl-[acyl-carrier protein] + H+ + NADPH <-> (R)-3-Hydroxydodecanoyl-[acyl-carrier protein] + NADP+ in the cytosol. 3-oxoacyl-[acyl-carrier-protein] reductase (n-C12:0) (EC 1.1.1.100), encoded by Eggerthella_lenta_16A.CDS.1791_CDS or Eggerthella_lenta_16A.CDS.734_CDS or Eggerthella_lenta_16A.CDS.734 or Eggerthella_lenta_16A.CDS.2980 or Eggerthella_lenta_16A.CDS.1791 or Eggerthella_lenta_16A.CDS.2980_CDS.
- 12-methyl-tridecanoyl-ACP + H+ + Malonyl-[acyl-carrier protein] -> 14-methyl-3-oxo-pentadecanoyl-ACP + acyl carrier protein + CO2 in the cytosol. 12-methyl-tridecanoyl-ACPmalonyl-[acyl-carrier-protein] C-acyltransferase (decarboxylating) (EC 2.3.1.41), encoded by (Eggerthella_lenta_16A.CDS.2641_CDS or Eggerthella_lenta_16A.CDS.2641) and (Eggerthella_lenta_16A.CDS.735 or Eggerthella_lenta_16A.CDS.735_CDS).
- 14-methyl-3-oxo-pentadecanoyl-ACP + H+ + NADPH <-> 14-methyl-3-hydroxy-pentadecanoyl-ACP + NADP+ in the cytosol. 14-methyl-3-oxo-pentadecanoyl-ACPNADP+ oxidoreductase (EC 1.1.1.100), encoded by Eggerthella_lenta_16A.CDS.1791_CDS or Eggerthella_lenta_16A.CDS.734_CDS or Eggerthella_lenta_16A.CDS.734 or Eggerthella_lenta_16A.CDS.2980 or Eggerthella_lenta_16A.CDS.2980_CDS or Eggerthella_lenta_16A.CDS.1791.
- Dodecanoyl-ACP (n-C12:0ACP) + H+ + Malonyl-[acyl-carrier protein] -> 3-Oxotetradecanoyl-[acyl-carrier protein] + acyl carrier protein + CO2 in the cytosol. 3-oxoacyl-[acyl-carrier-protein] synthase (n-C14:0) (EC 2.3.1.41), encoded by ((Eggerthella_lenta_16A.CDS.735_CDS or Eggerthella_lenta_16A.CDS.735) and (Eggerthella_lenta_16A.CDS.2641_CDS or Eggerthella_lenta_16A.CDS.2641)) or (Eggerthella_lenta_16A.CDS.614_CDS or Eggerthella_lenta_16A.CDS.614).
- 3-Oxotetradecanoyl-[acyl-carrier protein] + H+ + NADPH <-> (R)-3-Hydroxytetradecanoyl-[acyl-carrier protein] + NADP+ in the cytosol. 3-oxoacyl-[acyl-carrier-protein] reductase (n-C14:0) (EC 1.1.1.100), encoded by Eggerthella_lenta_16A.CDS.1791_CDS or Eggerthella_lenta_16A.CDS.734_CDS or Eggerthella_lenta_16A.CDS.734 or Eggerthella_lenta_16A.CDS.2980 or Eggerthella_lenta_16A.CDS.2980_CDS or Eggerthella_lenta_16A.CDS.1791.
- H+ + Malonyl-[acyl-carrier protein] + Myristoyl-ACP (n-C14:0ACP) -> 3-Oxohexadecanoyl-[acyl-carrier protein] + acyl carrier protein + CO2 in the cytosol. 3-oxoacyl-[acyl-carrier-protein] synthase (n-C16:0) (EC 2.3.1.41), encoded by ((Eggerthella_lenta_16A.CDS.2641_CDS or Eggerthella_lenta_16A.CDS.2641) and (Eggerthella_lenta_16A.CDS.735 or Eggerthella_lenta_16A.CDS.735_CDS)) or (Eggerthella_lenta_16A.CDS.614_CDS or Eggerthella_lenta_16A.CDS.614).
- 3-Oxohexadecanoyl-[acyl-carrier protein] + H+ + NADPH <-> R-3-hydroxypalmitoyl-[acyl-carrier protein] + NADP+ in the cytosol. 3-oxoacyl-[acyl-carrier-protein] reductase (n-C16:0) (EC 1.1.1.100), encoded by Eggerthella_lenta_16A.CDS.1791_CDS or Eggerthella_lenta_16A.CDS.734_CDS or Eggerthella_lenta_16A.CDS.734 or Eggerthella_lenta_16A.CDS.2980 or Eggerthella_lenta_16A.CDS.1791 or Eggerthella_lenta_16A.CDS.2980_CDS.
- H+ + Malonyl-[acyl-carrier protein] + Palmitoyl-ACP (n-C16:0ACP) -> 3-Oxooctadecanoyl-[acyl-carrier protein] + acyl carrier protein + CO2 in the cytosol. 3-oxoacyl-[acyl-carrier-protein] synthase (n-C18:0) (EC 2.3.1.41), encoded by (Eggerthella_lenta_16A.CDS.735 or Eggerthella_lenta_16A.CDS.735_CDS) and (Eggerthella_lenta_16A.CDS.2641_CDS or Eggerthella_lenta_16A.CDS.2641).
- 3-Oxooctadecanoyl-[acyl-carrier protein] + H+ + NADPH <-> (R)-3-Hydroxyoctadecanoyl-[acyl-carrier protein] + NADP+ in the cytosol. 3-oxoacyl-[acyl-carrier-protein] reductase (n-C18:0) (EC 1.1.1.100), encoded by Eggerthella_lenta_16A.CDS.734_CDS or Eggerthella_lenta_16A.CDS.1791_CDS or Eggerthella_lenta_16A.CDS.2980_CDS or Eggerthella_lenta_16A.CDS.1791 or Eggerthella_lenta_16A.CDS.2980 or Eggerthella_lenta_16A.CDS.734.
- 2-methylpropionyl-ACP,isobutyryl-ACP + H+ + Malonyl-[acyl-carrier protein] -> 4-methyl-3-oxo-pentanoyl-ACP + acyl carrier protein + CO2 in the cytosol. 2-methylpropionyl-ACPmalonyl-[acyl-carrier-protein] C-acyltransferase (decarboxylating) (EC 2.3.1.41), encoded by (Eggerthella_lenta_16A.CDS.2641_CDS or Eggerthella_lenta_16A.CDS.2641) and (Eggerthella_lenta_16A.CDS.735_CDS or Eggerthella_lenta_16A.CDS.735).
- 4-methyl-3-oxo-pentanoyl-ACP + H+ + NADPH <-> 4-methyl-3-hydroxy-pentanoyl-ACP + NADP+ in the cytosol. 4-methyl-3-oxo-pentanoyl-ACPNADP+ oxidoreductase (EC 1.1.1.100), encoded by Eggerthella_lenta_16A.CDS.1791_CDS or Eggerthella_lenta_16A.CDS.734_CDS or Eggerthella_lenta_16A.CDS.734 or Eggerthella_lenta_16A.CDS.2980_CDS or Eggerthella_lenta_16A.CDS.1791 or Eggerthella_lenta_16A.CDS.2980.
- 3-methylbutanoyl-ACP,isovaleryl-ACP + H+ + Malonyl-[acyl-carrier protein] -> 5-methyl-3-oxo-hexanoyl-ACP + acyl carrier protein + CO2 in the cytosol. 3-methylbutanoyl-ACPmalonyl-[acyl-carrier-protein] C-acyltransferase (decarboxylating) (EC 2.3.1.41), encoded by (Eggerthella_lenta_16A.CDS.735 or Eggerthella_lenta_16A.CDS.735_CDS) and (Eggerthella_lenta_16A.CDS.2641_CDS or Eggerthella_lenta_16A.CDS.2641).
- 5-methyl-3-oxo-hexanoyl-ACP + H+ + NADPH <-> 5-methyl-3-hydroxy-hexanoyl-ACP + NADP+ in the cytosol. 5-methyl-3-oxo-hexanoyl-ACPNADP+ oxidoreductase (EC 1.1.1.100), encoded by Eggerthella_lenta_16A.CDS.1791_CDS or Eggerthella_lenta_16A.CDS.734_CDS or Eggerthella_lenta_16A.CDS.734 or Eggerthella_lenta_16A.CDS.2980 or Eggerthella_lenta_16A.CDS.2980_CDS or Eggerthella_lenta_16A.CDS.1791.
- 5-methyl-3-hydroxy-hexanoyl-ACP -> 5-methyl-trans-hex-2-enoyl-ACP + H2O in the cytosol. 5-methyl-3-hydroxy-hexanoyl-ACP hydro-lyase (EC 4.2.1.59), no gene assigned.
- 5-methyl-trans-hex-2-enoyl-ACP + H+ + NADH -> 5-methyl-hexanoyl-ACP + NAD+ in the cytosol. 5-methyl-trans-hex-2-enoyl-ACPNAD+ oxidoreductase (A-specific) (EC 1.3.1.9), no gene assigned.
- 5-methyl-hexanoyl-ACP + H+ + Malonyl-[acyl-carrier protein] -> 7-methyl-3-oxo-octanoyl-ACP + acyl carrier protein + CO2 in the cytosol. 5-methyl-hexanoyl-ACPmalonyl-[acyl-carrier-protein] C-acyltransferase (decarboxylating) (EC 2.3.1.41), encoded by (Eggerthella_lenta_16A.CDS.2641_CDS or Eggerthella_lenta_16A.CDS.2641) and (Eggerthella_lenta_16A.CDS.735 or Eggerthella_lenta_16A.CDS.735_CDS).
- 7-methyl-3-oxo-octanoyl-ACP + H+ + NADPH <-> 7-methyl-3-hydroxy-octanoyl-ACP + NADP+ in the cytosol. 7-methyl-3-oxo-octanoyl-ACPNADP+ oxidoreductase (EC 1.1.1.100), encoded by Eggerthella_lenta_16A.CDS.734_CDS or Eggerthella_lenta_16A.CDS.1791_CDS or Eggerthella_lenta_16A.CDS.2980 or Eggerthella_lenta_16A.CDS.2980_CDS or Eggerthella_lenta_16A.CDS.1791 or Eggerthella_lenta_16A.CDS.734.
- 7-methyl-3-hydroxy-octanoyl-ACP -> 7-methyl-trans-oct-2-enoyl-ACP + H2O in the cytosol. 7-methyl-3-hydroxy-octanoyl-ACP hydro-lyase (EC 4.2.1.59), no gene assigned.
- 7-methyl-trans-oct-2-enoyl-ACP + H+ + NADH -> 7-methyl-octanoyl-ACP + NAD+ in the cytosol. 7-methyl-trans-oct-2-enoyl-ACPNAD+ oxidoreductase (A-specific) (EC 1.3.1.9), no gene assigned.
- 7-methyl-octanoyl-ACP + H+ + Malonyl-[acyl-carrier protein] -> 9-methyl-3-oxo-decanoyl-ACP + acyl carrier protein + CO2 in the cytosol. 7-methyl-octanoyl-ACPmalonyl-[acyl-carrier-protein] C-acyltransferase (decarboxylating) (EC 2.3.1.41), encoded by (Eggerthella_lenta_16A.CDS.2641 or Eggerthella_lenta_16A.CDS.2641_CDS) and (Eggerthella_lenta_16A.CDS.735_CDS or Eggerthella_lenta_16A.CDS.735).
- 9-methyl-3-oxo-decanoyl-ACP + H+ + NADPH <-> 9-methyl-3-hydroxy-decanoyl-ACP + NADP+ in the cytosol. 9-methyl-3-oxo-decanoyl-ACPNADP+ oxidoreductase (EC 1.1.1.100), encoded by Eggerthella_lenta_16A.CDS.1791_CDS or Eggerthella_lenta_16A.CDS.734_CDS or Eggerthella_lenta_16A.CDS.734 or Eggerthella_lenta_16A.CDS.1791 or Eggerthella_lenta_16A.CDS.2980_CDS or Eggerthella_lenta_16A.CDS.2980.
- 9-methyl-3-hydroxy-decanoyl-ACP -> 9-methyl-trans-dec-2-enoyl-ACP + H2O in the cytosol. 9-methyl-3-hydroxy-decanoyl-ACP hydro-lyase (EC 4.2.1.59), no gene assigned.
- 9-methyl-trans-dec-2-enoyl-ACP + H+ + NADH -> 9-methyl-decanoyl-ACP + NAD+ in the cytosol. 9-methyl-trans-dec-2-enoyl-ACPNAD+ oxidoreductase (A-specific) (EC 1.3.1.9), no gene assigned.
- 9-methyl-decanoyl-ACP + H+ + Malonyl-[acyl-carrier protein] -> 11-methyl-3-oxo-dodecanoyl-ACP + acyl carrier protein + CO2 in the cytosol. 9-methyl-decanoyl-ACPmalonyl-[acyl-carrier-protein] C-acyltransferase (decarboxylating) (EC 2.3.1.41), encoded by (Eggerthella_lenta_16A.CDS.2641 or Eggerthella_lenta_16A.CDS.2641_CDS) and (Eggerthella_lenta_16A.CDS.735_CDS or Eggerthella_lenta_16A.CDS.735).
- 11-methyl-3-oxo-dodecanoyl-ACP + H+ + NADPH <-> 11-methyl-3-hydroxy-dodecanoyl-ACP + NADP+ in the cytosol. 11-methyl-3-oxo-dodecanoyl-ACPNADP+ oxidoreductase (EC 1.1.1.100), encoded by Eggerthella_lenta_16A.CDS.734_CDS or Eggerthella_lenta_16A.CDS.1791_CDS or Eggerthella_lenta_16A.CDS.1791 or Eggerthella_lenta_16A.CDS.2980_CDS or Eggerthella_lenta_16A.CDS.2980 or Eggerthella_lenta_16A.CDS.734.
- 11-methyl-3-hydroxy-dodecanoyl-ACP -> 11-methyl-trans-dodec-2-enoyl-ACP + H2O in the cytosol. 11-methyl-3-hydroxy-dodecanoyl-ACP hydro-lyase (EC 4.2.1.59), no gene assigned.
- 11-methyl-trans-dodec-2-enoyl-ACP + H+ + NADH -> 11-methyl-dodecanoyl-ACP + NAD+ in the cytosol. 11-methyl-trans-dodec-2-enoyl-ACPNAD+ oxidoreductase (A-specific) (EC 1.3.1.9), no gene assigned.
- 11-methyl-dodecanoyl-ACP + H+ + Malonyl-[acyl-carrier protein] -> 13-methyl-3-oxo-tetra-decanoyl-ACP + acyl carrier protein + CO2 in the cytosol. 11-methyl-dodecanoyl-ACPmalonyl-[acyl-carrier-protein] C-acyltransferase (decarboxylating) (EC 2.3.1.41), encoded by (Eggerthella_lenta_16A.CDS.2641_CDS or Eggerthella_lenta_16A.CDS.2641) and (Eggerthella_lenta_16A.CDS.735_CDS or Eggerthella_lenta_16A.CDS.735).
- 13-methyl-3-oxo-tetra-decanoyl-ACP + H+ + NADPH <-> 13-methyl-3-hydroxy-tetra-decanoyl-ACP + NADP+ in the cytosol. 13-methyl-3-oxo-tetra-decanoyl-ACPNADP+ oxidoreductase (EC 1.1.1.100), encoded by Eggerthella_lenta_16A.CDS.734 or Eggerthella_lenta_16A.CDS.2980_CDS or Eggerthella_lenta_16A.CDS.1791 or Eggerthella_lenta_16A.CDS.2980 or Eggerthella_lenta_16A.CDS.1791_CDS or Eggerthella_lenta_16A.CDS.734_CDS.
- 13-methyl-3-hydroxy-tetra-decanoyl-ACP -> 13-methyl-trans-tetra-dec-2-enoyl-ACP + H2O in the cytosol. 13-methyl-3-hydroxy-tetra-decanoyl-ACP hydro-lyase (EC 4.2.1.59), no gene assigned.
- 13-methyl-trans-tetra-dec-2-enoyl-ACP + H+ + NADH -> 13-methyl-tetra-decanoyl-ACP + NAD+ in the cytosol. 13-methyl-trans-tetra-dec-2-enoyl-ACPNAD+ oxidoreductase (A-specific) (EC 1.3.1.9), no gene assigned.
- 13-methyl-tetra-decanoyl-ACP + H+ + Malonyl-[acyl-carrier protein] -> 15-methyl-3-oxo-hexa-decanoyl-ACP + acyl carrier protein + CO2 in the cytosol. 13-methyl-tetra-decanoyl-ACPmalonyl-[acyl-carrier-protein] C-acyltransferase (decarboxylating) (EC 2.3.1.41), encoded by (Eggerthella_lenta_16A.CDS.2641 or Eggerthella_lenta_16A.CDS.2641_CDS) and (Eggerthella_lenta_16A.CDS.735 or Eggerthella_lenta_16A.CDS.735_CDS).
- 15-methyl-3-oxo-hexa-decanoyl-ACP + H+ + NADPH <-> 15-methyl-3-hydroxy-hexa-decanoyl-ACP + NADP+ in the cytosol. 15-methyl-3-oxo-hexa-decanoyl-ACPNADP+ oxidoreductase (EC 1.1.1.100), encoded by Eggerthella_lenta_16A.CDS.734_CDS or Eggerthella_lenta_16A.CDS.1791_CDS or Eggerthella_lenta_16A.CDS.2980 or Eggerthella_lenta_16A.CDS.2980_CDS or Eggerthella_lenta_16A.CDS.1791 or Eggerthella_lenta_16A.CDS.734.
- 15-methyl-3-hydroxy-hexa-decanoyl-ACP -> 15-methyl-trans-hexa-dec-2-enoyl-ACP + H2O in the cytosol. 15-methyl-3-hydroxy-hexa-decanoyl-ACP hydro-lyase (EC 4.2.1.59), no gene assigned.
- 15-methyl-trans-hexa-dec-2-enoyl-ACP + H+ + NADH -> 15-methyl-hexa-decanoyl-ACP + NAD+ in the cytosol. 15-methyl-trans-hexa-dec-2-enoyl-ACPNAD+ oxidoreductase (A-specific) (EC 1.3.1.9), no gene assigned.
- 2-methylbutanoyl-ACP,2-methylbutyryl-ACP + H+ + Malonyl-[acyl-carrier protein] -> 4-methyl-3-oxo-hexanoyl-ACP + acyl carrier protein + CO2 in the cytosol. 4-methyl-3-oxo-hexanoyl-ACPmalonyl-[acyl-carrier-protein] C-acyltransferase (decarboxylating) (EC 2.3.1.41), encoded by (Eggerthella_lenta_16A.CDS.735_CDS or Eggerthella_lenta_16A.CDS.735) and (Eggerthella_lenta_16A.CDS.2641 or Eggerthella_lenta_16A.CDS.2641_CDS).
- 4-methyl-3-oxo-hexanoyl-ACP + H+ + NADPH <-> 4-methyl-3-hydroxy-hexanoyl-ACP + NADP+ in the cytosol. 4-methyl-3-oxo-hexanoyl-ACPNADP+ oxidoreductase (EC 1.1.1.100), encoded by Eggerthella_lenta_16A.CDS.2980 or Eggerthella_lenta_16A.CDS.2980_CDS or Eggerthella_lenta_16A.CDS.1791 or Eggerthella_lenta_16A.CDS.734 or Eggerthella_lenta_16A.CDS.734_CDS or Eggerthella_lenta_16A.CDS.1791_CDS.
- 4-methyl-3-hydroxy-hexanoyl-ACP -> 4-methyl-trans-hex-2-enoyl-ACP + H2O in the cytosol. 4-methyl-3-hydroxy-hexanoyl-ACP hydro-lyase (EC 4.2.1.59), no gene assigned.
- 4-methyl-trans-hex-2-enoyl-ACP + H+ + NADH -> 4-methyl-hexanoyl-ACP + NAD+ in the cytosol. 4-methyl-trans-hex-2-enoyl-ACPNAD+ oxidoreductase (A-specific) (EC 1.3.1.9), no gene assigned.
- 4-methyl-hexanoyl-ACP + H+ + Malonyl-[acyl-carrier protein] -> 6-methyl-3-oxo-octanoyl-ACP + acyl carrier protein + CO2 in the cytosol. 4-methyl-hexanoyl-ACPmalonyl-[acyl-carrier-protein] C-acyltransferase (decarboxylating) (EC 2.3.1.41), encoded by (Eggerthella_lenta_16A.CDS.735_CDS or Eggerthella_lenta_16A.CDS.735) and (Eggerthella_lenta_16A.CDS.2641_CDS or Eggerthella_lenta_16A.CDS.2641).
- 6-methyl-3-oxo-octanoyl-ACP + H+ + NADPH <-> 6-methyl-3-hydroxy-octanoyl-ACP + NADP+ in the cytosol. 6-methyl-3-oxo-octanoyl-ACPNADP+ oxidoreductase (EC 1.1.1.100), encoded by Eggerthella_lenta_16A.CDS.1791_CDS or Eggerthella_lenta_16A.CDS.734_CDS or Eggerthella_lenta_16A.CDS.734 or Eggerthella_lenta_16A.CDS.2980_CDS or Eggerthella_lenta_16A.CDS.1791 or Eggerthella_lenta_16A.CDS.2980.
- 6-methyl-3-hydroxy-octanoyl-ACP -> 6-methyl-trans-oct-2-enoyl-ACP + H2O in the cytosol. 6-methyl-3-hydroxy-octanoyl-ACP hydro-lyase (EC 4.2.1.59), no gene assigned.
- 6-methyl-trans-oct-2-enoyl-ACP + H+ + NADH -> 6-methyl-octanoyl-ACP + NAD+ in the cytosol. 6-methyl-trans-oct-2-enoyl-ACPNAD+ oxidoreductase (A-specific) (EC 1.3.1.9), no gene assigned.
- 6-methyl-octanoyl-ACP + H+ + Malonyl-[acyl-carrier protein] -> 8-methyl-3-oxo-decanoyl-ACP + acyl carrier protein + CO2 in the cytosol. 6-methyl-octanoyl-ACPmalonyl-[acyl-carrier-protein] C-acyltransferase (decarboxylating) (EC 2.3.1.41), encoded by (Eggerthella_lenta_16A.CDS.735_CDS or Eggerthella_lenta_16A.CDS.735) and (Eggerthella_lenta_16A.CDS.2641 or Eggerthella_lenta_16A.CDS.2641_CDS).
- 8-methyl-3-oxo-decanoyl-ACP + H+ + NADPH <-> 8-methyl-3-hydroxy-decanoyl-ACP + NADP+ in the cytosol. 8-methyl-3-oxo-decanoyl-ACPNADP+ oxidoreductase (EC 1.1.1.100), encoded by Eggerthella_lenta_16A.CDS.734_CDS or Eggerthella_lenta_16A.CDS.1791_CDS or Eggerthella_lenta_16A.CDS.2980 or Eggerthella_lenta_16A.CDS.1791 or Eggerthella_lenta_16A.CDS.2980_CDS or Eggerthella_lenta_16A.CDS.734.
- 8-methyl-3-hydroxy-decanoyl-ACP -> 8-methyl-trans-dec-2-enoyl-ACP + H2O in the cytosol. 8-methyl-3-hydroxy-decanoyl-ACP hydro-lyase (EC 4.2.1.59), no gene assigned.
- 8-methyl-trans-dec-2-enoyl-ACP + H+ + NADH -> 8-methyl-decanoyl-ACP + NAD+ in the cytosol. 8-methyl-trans-dec-2-enoyl-ACPNAD+ oxidoreductase (A-specific) (EC 1.3.1.9), no gene assigned.
- 8-methyl-decanoyl-ACP + H+ + Malonyl-[acyl-carrier protein] -> 10-methyl-3-oxo-dodecanoyl-ACP + acyl carrier protein + CO2 in the cytosol. 8-methyl-decanoyl-ACPmalonyl-[acyl-carrier-protein] C-acyltransferase (decarboxylating) (EC 2.3.1.41), encoded by (Eggerthella_lenta_16A.CDS.2641_CDS or Eggerthella_lenta_16A.CDS.2641) and (Eggerthella_lenta_16A.CDS.735 or Eggerthella_lenta_16A.CDS.735_CDS).
- 10-methyl-3-oxo-dodecanoyl-ACP + H+ + NADPH <-> 10-methyl-3-hydroxy-dodecanoyl-ACP + NADP+ in the cytosol. 10-methyl-3-oxo-dodecanoyl-ACPNADP+ oxidoreductase (EC 1.1.1.100), encoded by Eggerthella_lenta_16A.CDS.2980_CDS or Eggerthella_lenta_16A.CDS.1791 or Eggerthella_lenta_16A.CDS.2980 or Eggerthella_lenta_16A.CDS.734 or Eggerthella_lenta_16A.CDS.734_CDS or Eggerthella_lenta_16A.CDS.1791_CDS.
- 10-methyl-3-hydroxy-dodecanoyl-ACP -> 10-methyl-trans-dodec-2-enoyl-ACP + H2O in the cytosol. 10-methyl-3-hydroxy-dodecanoyl-ACP hydro-lyase (EC 4.2.1.59), no gene assigned.
- 10-methyl-trans-dodec-2-enoyl-ACP + H+ + NADH -> 10-methyl-dodecanoyl-ACP + NAD+ in the cytosol. 10-methyl-trans-dodec-2-enoyl-ACPNAD+ oxidoreductase (A-specific) (EC 1.3.1.9), no gene assigned.
- 10-methyl-dodecanoyl-ACP + H+ + Malonyl-[acyl-carrier protein] -> 12-methyl-3-oxo-tetra-decanoyl-ACP + acyl carrier protein + CO2 in the cytosol. 10-methyl-dodecanoyl-ACPmalonyl-[acyl-carrier-protein] C-acyltransferase (decarboxylating) (EC 2.3.1.41), encoded by (Eggerthella_lenta_16A.CDS.2641_CDS or Eggerthella_lenta_16A.CDS.2641) and (Eggerthella_lenta_16A.CDS.735_CDS or Eggerthella_lenta_16A.CDS.735).
- 12-methyl-3-oxo-tetra-decanoyl-ACP + H+ + NADPH <-> 12-methyl-3-hydroxy-tetra-decanoyl-ACP + NADP+ in the cytosol. 12-methyl-3-oxo-tetra-decanoyl-ACPNADP+ oxidoreductase (EC 1.1.1.100), encoded by Eggerthella_lenta_16A.CDS.734_CDS or Eggerthella_lenta_16A.CDS.1791_CDS or Eggerthella_lenta_16A.CDS.2980 or Eggerthella_lenta_16A.CDS.1791 or Eggerthella_lenta_16A.CDS.2980_CDS or Eggerthella_lenta_16A.CDS.734.
- 12-methyl-3-hydroxy-tetra-decanoyl-ACP -> 12-methyl-trans-tetra-dec-2-enoyl-ACP + H2O in the cytosol. 12-methyl-3-hydroxy-tetra-decanoyl-ACP hydro-lyase (EC 4.2.1.59), no gene assigned.
- 12-methyl-trans-tetra-dec-2-enoyl-ACP + H+ + NADH -> 12-methyl-tetra-decanoyl-ACP + NAD+ in the cytosol. 12-methyl-trans-tetra-dec-2-enoyl-ACPNAD+ oxidoreductase (A-specific) (EC 1.3.1.9), no gene assigned.
- 12-methyl-tetra-decanoyl-ACP + H+ + Malonyl-[acyl-carrier protein] -> 14-methyl-3-oxo-hexa-decanoyl-ACP + acyl carrier protein + CO2 in the cytosol. 12-methyl-tetra-decanoyl-ACPmalonyl-[acyl-carrier-protein] C-acyltransferase (decarboxylating) (EC 2.3.1.41), encoded by (Eggerthella_lenta_16A.CDS.2641_CDS or Eggerthella_lenta_16A.CDS.2641) and (Eggerthella_lenta_16A.CDS.735 or Eggerthella_lenta_16A.CDS.735_CDS).
- 14-methyl-3-oxo-hexa-decanoyl-ACP + H+ + NADPH <-> 14-methyl-3-hydroxy-hexa-decanoyl-ACP + NADP+ in the cytosol. 14-methyl-3-oxo-hexa-decanoyl-ACPNADP+ oxidoreductase (EC 1.1.1.100), encoded by Eggerthella_lenta_16A.CDS.734_CDS or Eggerthella_lenta_16A.CDS.1791_CDS or Eggerthella_lenta_16A.CDS.2980 or Eggerthella_lenta_16A.CDS.1791 or Eggerthella_lenta_16A.CDS.2980_CDS or Eggerthella_lenta_16A.CDS.734.
- 14-methyl-3-hydroxy-hexa-decanoyl-ACP -> 14-methyl-trans-hexa-dec-2-enoyl-ACP + H2O in the cytosol. 14-methyl-3-hydroxy-hexa-decanoyl-ACP hydro-lyase (EC 4.2.1.59), no gene assigned.
- 14-methyl-trans-hexa-dec-2-enoyl-ACP + H+ + NADH -> 14-methyl-hexa-decanoyl-ACP + NAD+ in the cytosol. 14-methyl-trans-hexa-dec-2-enoyl-ACPNAD+ oxidoreductase (A-specific) (EC 1.3.1.9), no gene assigned.
- 4-methyl-pentanoyl-ACP + H+ + Malonyl-[acyl-carrier protein] -> 6-methyl-3-oxo-heptanoyl-ACP + acyl carrier protein + CO2 in the cytosol. 4-methyl-pentanoyl-ACPmalonyl-[acyl-carrier-protein] C-acyltransferase (decarboxylating) (EC 2.3.1.41), encoded by (Eggerthella_lenta_16A.CDS.735 or Eggerthella_lenta_16A.CDS.735_CDS) and (Eggerthella_lenta_16A.CDS.2641_CDS or Eggerthella_lenta_16A.CDS.2641).
- 6-methyl-3-oxo-heptanoyl-ACP + H+ + NADPH <-> 6-methyl-3-hydroxy-heptanoyl-ACP + NADP+ in the cytosol. 6-methyl-3-oxo-heptanoyl-ACPNADP+ oxidoreductase (EC 1.1.1.100), encoded by Eggerthella_lenta_16A.CDS.1791 or Eggerthella_lenta_16A.CDS.2980_CDS or Eggerthella_lenta_16A.CDS.2980 or Eggerthella_lenta_16A.CDS.734 or Eggerthella_lenta_16A.CDS.734_CDS or Eggerthella_lenta_16A.CDS.1791_CDS.
- Butyryl-ACP (n-C4:0ACP) + H+ + Malonyl-[acyl-carrier protein] -> 3-Oxohexanoyl-[acyl-carrier protein] + acyl carrier protein + CO2 in the cytosol. 3-oxoacyl-[acyl-carrier-protein] synthase (n-C6:0) (EC 2.3.1.41), encoded by ((Eggerthella_lenta_16A.CDS.2641 or Eggerthella_lenta_16A.CDS.2641_CDS) and (Eggerthella_lenta_16A.CDS.735 or Eggerthella_lenta_16A.CDS.735_CDS)) or (Eggerthella_lenta_16A.CDS.614 or Eggerthella_lenta_16A.CDS.614_CDS).
- 3-Oxohexanoyl-[acyl-carrier protein] + H+ + NADPH <-> (R)-3-Hydroxyhexanoyl-[acyl-carrier protein] + NADP+ in the cytosol. 3-oxoacyl-[acyl-carrier-protein] reductase (n-C6:0) (EC 1.1.1.100), encoded by Eggerthella_lenta_16A.CDS.734_CDS or Eggerthella_lenta_16A.CDS.1791_CDS or Eggerthella_lenta_16A.CDS.2980 or Eggerthella_lenta_16A.CDS.1791 or Eggerthella_lenta_16A.CDS.2980_CDS or Eggerthella_lenta_16A.CDS.734.
- 6-methyl-heptanoyl-ACP + H+ + Malonyl-[acyl-carrier protein] -> 8-methyl-3-oxo-nonanoyl-ACP + acyl carrier protein + CO2 in the cytosol. 6-methyl-heptanoyl-ACPmalonyl-[acyl-carrier-protein] C-acyltransferase (decarboxylating) (EC 2.3.1.41), encoded by (Eggerthella_lenta_16A.CDS.2641 or Eggerthella_lenta_16A.CDS.2641_CDS) and (Eggerthella_lenta_16A.CDS.735 or Eggerthella_lenta_16A.CDS.735_CDS).
- 8-methyl-3-oxo-nonanoyl-ACP + H+ + NADPH <-> 8-methyl-3-hydroxy-nonanoyl-ACP + NADP+ in the cytosol. 8-methyl-3-oxo-nonanoyl-ACPNADP+ oxidoreductase (EC 1.1.1.100), encoded by Eggerthella_lenta_16A.CDS.1791 or Eggerthella_lenta_16A.CDS.2980_CDS or Eggerthella_lenta_16A.CDS.2980 or Eggerthella_lenta_16A.CDS.734 or Eggerthella_lenta_16A.CDS.734_CDS or Eggerthella_lenta_16A.CDS.1791_CDS.
- H+ + Hexanoyl-ACP (n-C6:0ACP) + Malonyl-[acyl-carrier protein] -> 3-Oxooctanoyl-[acyl-carrier protein] + acyl carrier protein + CO2 in the cytosol. 3-oxoacyl-[acyl-carrier-protein] synthase (n-C8:0) (EC 2.3.1.41), encoded by ((Eggerthella_lenta_16A.CDS.735_CDS or Eggerthella_lenta_16A.CDS.735) and (Eggerthella_lenta_16A.CDS.2641 or Eggerthella_lenta_16A.CDS.2641_CDS)) or (Eggerthella_lenta_16A.CDS.614 or Eggerthella_lenta_16A.CDS.614_CDS).
- 3-Oxooctanoyl-[acyl-carrier protein] + H+ + NADPH <-> (R)-3-Hydroxyoctanoyl-[acyl-carrier protein] + NADP+ in the cytosol. 3-oxoacyl-[acyl-carrier-protein] reductase (n-C8:0) (EC 1.1.1.100), encoded by Eggerthella_lenta_16A.CDS.2980 or Eggerthella_lenta_16A.CDS.1791 or Eggerthella_lenta_16A.CDS.2980_CDS or Eggerthella_lenta_16A.CDS.734 or Eggerthella_lenta_16A.CDS.734_CDS or Eggerthella_lenta_16A.CDS.1791_CDS.
- 8-methyl-nonanoyl-ACP + H+ + Malonyl-[acyl-carrier protein] -> 10-methyl-3-oxo-undecanoyl-ACP + acyl carrier protein + CO2 in the cytosol. 8-methyl-nonanoyl-ACPmalonyl-[acyl-carrier-protein] C-acyltransferase (decarboxylating) (EC 2.3.1.41), encoded by (Eggerthella_lenta_16A.CDS.735_CDS or Eggerthella_lenta_16A.CDS.735) and (Eggerthella_lenta_16A.CDS.2641 or Eggerthella_lenta_16A.CDS.2641_CDS).
- 10-methyl-3-oxo-undecanoyl-ACP + H+ + NADPH <-> 10-methyl-3-hydroxy-undecanoyl-ACP + NADP+ in the cytosol. 10-methyl-3-oxo-undecanoyl-ACPNADP+ oxidoreductase (EC 1.1.1.100), encoded by Eggerthella_lenta_16A.CDS.734_CDS or Eggerthella_lenta_16A.CDS.1791_CDS or Eggerthella_lenta_16A.CDS.2980 or Eggerthella_lenta_16A.CDS.2980_CDS or Eggerthella_lenta_16A.CDS.1791 or Eggerthella_lenta_16A.CDS.734.
- (S)-3-hydroxybutanoyl-CoA(4-) <-> crotonoyl-CoA(4-) + H2O in the cytosol. 3-hydroxyacyl-CoA dehydratase (3-hydroxybutanoyl-CoA) (EC 4.2.1.17), encoded by Eggerthella_lenta_16A.CDS.873_CDS or Eggerthella_lenta_16A.CDS.2649_CDS or Eggerthella_lenta_16A.CDS.903_CDS or Eggerthella_lenta_16A.CDS.903 or Eggerthella_lenta_16A.CDS.2649 or Eggerthella_lenta_16A.CDS.873.
- (R)-3-hydroxybutanoyl-CoA(4-) <-> crotonoyl-CoA(4-) + H2O in the cytosol. 3-hydroxyacyl-CoA ((R)-3-hydroxybutanoyl-CoA) (EC 4.2.1.55), encoded by Eggerthella_lenta_16A.CDS.2445_CDS or Eggerthella_lenta_16A.CDS.2445.
- 2-Methylprop-2-enoyl-CoA + H2O -> (S)-3-Hydroxyisobutyryl-CoA in the cytosol. 3-hydroxyacyl-CoA dehydratase (3-hydroxyisobutyryl-CoA) (EC 4.2.1.17), encoded by Eggerthella_lenta_16A.CDS.2649_CDS or Eggerthella_lenta_16A.CDS.903_CDS or Eggerthella_lenta_16A.CDS.873_CDS or Eggerthella_lenta_16A.CDS.2649 or Eggerthella_lenta_16A.CDS.873 or Eggerthella_lenta_16A.CDS.903.
- (S)-3-Hydroxyoctanoyl-CoA <-> H2O + trans-Oct-2-enoyl-CoA in the cytosol. 3-hydroxyacyl-CoA dehydratase (3-hydroxyoctanoyl-CoA) (EC 4.2.1.17), encoded by Eggerthella_lenta_16A.CDS.2649_CDS or Eggerthella_lenta_16A.CDS.903_CDS or Eggerthella_lenta_16A.CDS.873_CDS or Eggerthella_lenta_16A.CDS.2649 or Eggerthella_lenta_16A.CDS.873 or Eggerthella_lenta_16A.CDS.903.
- (S)-3-Hydroxydecanoyl-CoA <-> trans-Dec-2-enoyl-CoA + H2O in the cytosol. 3-hydroxyacyl-CoA dehydratase (3-hydroxydecanoyl-CoA) (EC 4.2.1.17), encoded by Eggerthella_lenta_16A.CDS.873 or Eggerthella_lenta_16A.CDS.2649 or Eggerthella_lenta_16A.CDS.903 or Eggerthella_lenta_16A.CDS.903_CDS or Eggerthella_lenta_16A.CDS.2649_CDS or Eggerthella_lenta_16A.CDS.873_CDS.
- (S)-3-Hydroxydodecanoyl-CoA <-> trans-Dodec-2-enoyl-CoA + H2O in the cytosol. 3-hydroxyacyl-CoA dehydratase (3-hydroxydodecanoyl-CoA) (EC 4.2.1.17), encoded by Eggerthella_lenta_16A.CDS.873_CDS or Eggerthella_lenta_16A.CDS.903_CDS or Eggerthella_lenta_16A.CDS.2649_CDS or Eggerthella_lenta_16A.CDS.903 or Eggerthella_lenta_16A.CDS.873 or Eggerthella_lenta_16A.CDS.2649.
- (S)-3-Hydroxytetradecanoyl-CoA <-> H2O + trans-Tetradec-2-enoyl-CoA in the cytosol. 3-hydroxyacyl-CoA dehydratase (3-hydroxytetradecanoyl-CoA) (EC 4.2.1.17), encoded by Eggerthella_lenta_16A.CDS.903 or Eggerthella_lenta_16A.CDS.2649 or Eggerthella_lenta_16A.CDS.873 or Eggerthella_lenta_16A.CDS.873_CDS or Eggerthella_lenta_16A.CDS.2649_CDS or Eggerthella_lenta_16A.CDS.903_CDS.
- (S)-3-Hydroxyhexadecanoyl-CoA <-> H2O + trans-Hexadec-2-enoyl-CoA in the cytosol. 3-hydroxyacyl-CoA dehydratase (3-hydroxyhexadecanoyl-CoA) (EC 4.2.1.17), encoded by Eggerthella_lenta_16A.CDS.903 or Eggerthella_lenta_16A.CDS.2649 or Eggerthella_lenta_16A.CDS.873 or Eggerthella_lenta_16A.CDS.873_CDS or Eggerthella_lenta_16A.CDS.2649_CDS or Eggerthella_lenta_16A.CDS.903_CDS.
- 2-methylcrotonoyl-CoA(4-) + H2O <-> (2S,3S)-3-hydroxy-2-methylbutanoyl-CoA(4-) in the cytosol. 2-Methylprop-2-enoyl-CoA (2-Methylbut-2-enoyl-CoA) (EC 4.2.1.17), encoded by Eggerthella_lenta_16A.CDS.2649_CDS or Eggerthella_lenta_16A.CDS.903_CDS or Eggerthella_lenta_16A.CDS.873_CDS or Eggerthella_lenta_16A.CDS.2649 or Eggerthella_lenta_16A.CDS.873 or Eggerthella_lenta_16A.CDS.903.
- ATP + CoA + tetradecanoate (n-C14:0) -> AMP + Diphosphate + Tetradecanoyl-CoA (n-C14:0CoA) in the cytosol. Fatty-Acid- Coenzyme A Ligase (Tetradecanoate) (EC 6.2.1.3), encoded by Eggerthella_lenta_16A.CDS.2650_CDS or Eggerthella_lenta_16A.CDS.2446_CDS or Eggerthella_lenta_16A.CDS.2446 or Eggerthella_lenta_16A.CDS.1389 or Eggerthella_lenta_16A.CDS.2650 or Eggerthella_lenta_16A.CDS.871 or Eggerthella_lenta_16A.CDS.1389_CDS or Eggerthella_lenta_16A.CDS.871_CDS.
- ATP + CoA + Hexadecanoate (n-C16:0) -> AMP + Palmitoyl-CoA (n-C16:0CoA) + Diphosphate in the cytosol. C160 Fatty Acid Activation (EC 6.2.1.3), encoded by Eggerthella_lenta_16A.CDS.1389_CDS or Eggerthella_lenta_16A.CDS.871 or Eggerthella_lenta_16A.CDS.1389 or Eggerthella_lenta_16A.CDS.2650 or Eggerthella_lenta_16A.CDS.2446 or Eggerthella_lenta_16A.CDS.2446_CDS or Eggerthella_lenta_16A.CDS.2650_CDS or Eggerthella_lenta_16A.CDS.871_CDS.
- ATP + CoA + Hexadecenoate (n-C16:1) <-> AMP + Hexadecenoyl-CoA (n-C16:1CoA) + Diphosphate in the cytosol. Fatty-Acid- Coenzyme A Ligase (Hexadecenoate), encoded by Eggerthella_lenta_16A.CDS.871_CDS or Eggerthella_lenta_16A.CDS.2650_CDS or Eggerthella_lenta_16A.CDS.2446_CDS or Eggerthella_lenta_16A.CDS.2446 or Eggerthella_lenta_16A.CDS.1389 or Eggerthella_lenta_16A.CDS.2650 or Eggerthella_lenta_16A.CDS.1389_CDS or Eggerthella_lenta_16A.CDS.871.
- ATP + CoA + octadecanoate (n-C18:0) -> AMP + Diphosphate + Stearoyl-CoA (n-C18:0CoA) in the cytosol. C180 Fatty Acid Activation (EC 6.2.1.3), encoded by Eggerthella_lenta_16A.CDS.2446_CDS or Eggerthella_lenta_16A.CDS.2650_CDS or Eggerthella_lenta_16A.CDS.2446 or Eggerthella_lenta_16A.CDS.871 or Eggerthella_lenta_16A.CDS.1389_CDS or Eggerthella_lenta_16A.CDS.1389 or Eggerthella_lenta_16A.CDS.2650 or Eggerthella_lenta_16A.CDS.871_CDS.
- ATP + CoA + octadecenoate (n-C18:1) -> AMP + Octadecenoyl-CoA (n-C18:1CoA) + Diphosphate in the cytosol. C181 Fatty Acid Activation (EC 6.2.1.3), encoded by Eggerthella_lenta_16A.CDS.871_CDS or Eggerthella_lenta_16A.CDS.1389_CDS or Eggerthella_lenta_16A.CDS.871 or Eggerthella_lenta_16A.CDS.2650 or Eggerthella_lenta_16A.CDS.1389 or Eggerthella_lenta_16A.CDS.2446_CDS or Eggerthella_lenta_16A.CDS.2650_CDS or Eggerthella_lenta_16A.CDS.2446.
- ATP + CoA + Fatty acid (Anteiso-C15:0) <-> fa4coa,Anteiso-C15:0 CoA Anteisopentadecanoyl-CoA + AMP + Diphosphate in the cytosol. fatty-acid--CoA ligase (ANTEISO15) (EC 6.2.1.3), encoded by Eggerthella_lenta_16A.CDS.871_CDS or Eggerthella_lenta_16A.CDS.2650 or Eggerthella_lenta_16A.CDS.1389 or Eggerthella_lenta_16A.CDS.871 or Eggerthella_lenta_16A.CDS.1389_CDS or Eggerthella_lenta_16A.CDS.2446 or Eggerthella_lenta_16A.CDS.2650_CDS or Eggerthella_lenta_16A.CDS.2446_CDS.
- ATP + CoA + Fatty acid (Anteiso-C17:0) <-> fa12coa,Anteiso-C17:0 CoA Anteisoheptadecanoyl-CoA + AMP + Diphosphate in the cytosol. fatty-acid--CoA ligase (ANTEISO17) (EC 6.2.1.3), encoded by Eggerthella_lenta_16A.CDS.871_CDS or Eggerthella_lenta_16A.CDS.2650_CDS or Eggerthella_lenta_16A.CDS.2446_CDS or Eggerthella_lenta_16A.CDS.2446 or Eggerthella_lenta_16A.CDS.871 or Eggerthella_lenta_16A.CDS.1389_CDS or Eggerthella_lenta_16A.CDS.1389 or Eggerthella_lenta_16A.CDS.2650.
- ATP + CoA + Fatty acid (Iso-C14:0) <-> AMP + fa1coa,Iso-C14:0 CoA Isotetradecanoyl-CoA + Diphosphate in the cytosol. fatty-acid--CoA ligase (ISO14) (EC 6.2.1.3), encoded by Eggerthella_lenta_16A.CDS.2446 or Eggerthella_lenta_16A.CDS.2650_CDS or Eggerthella_lenta_16A.CDS.2446_CDS or Eggerthella_lenta_16A.CDS.871 or Eggerthella_lenta_16A.CDS.1389_CDS or Eggerthella_lenta_16A.CDS.2650 or Eggerthella_lenta_16A.CDS.1389 or Eggerthella_lenta_16A.CDS.871_CDS.
- ATP + CoA + Fatty acid (Iso-C15:0) <-> AMP + fa3coa,Iso-C15:0 CoA Isopentadecanoyl-CoA + Diphosphate in the cytosol. fatty-acid--CoA ligase (ISO15) (EC 6.2.1.3), encoded by Eggerthella_lenta_16A.CDS.2446 or Eggerthella_lenta_16A.CDS.2650_CDS or Eggerthella_lenta_16A.CDS.2446_CDS or Eggerthella_lenta_16A.CDS.1389 or Eggerthella_lenta_16A.CDS.2650 or Eggerthella_lenta_16A.CDS.1389_CDS or Eggerthella_lenta_16A.CDS.871 or Eggerthella_lenta_16A.CDS.871_CDS.
- ATP + CoA + Fatty acid (iso-C16:0) <-> AMP + fa6coa,Iso-C16:0 CoA Isohexadecanoyl-CoA + Diphosphate in the cytosol. fatty-acid--CoA ligase (ISO16) (EC 6.2.1.3), encoded by Eggerthella_lenta_16A.CDS.871_CDS or Eggerthella_lenta_16A.CDS.1389_CDS or Eggerthella_lenta_16A.CDS.871 or Eggerthella_lenta_16A.CDS.2650 or Eggerthella_lenta_16A.CDS.1389 or Eggerthella_lenta_16A.CDS.2446 or Eggerthella_lenta_16A.CDS.2446_CDS or Eggerthella_lenta_16A.CDS.2650_CDS.
- ATP + CoA + Fatty acid (Iso-C17:0) <-> AMP + fa11coa, Iso-C17:0 CoA Isoheptadecanoyl-CoA + Diphosphate in the cytosol. fatty-acid--CoA ligase (ISO17) (EC 6.2.1.3), encoded by Eggerthella_lenta_16A.CDS.871_CDS or Eggerthella_lenta_16A.CDS.1389 or Eggerthella_lenta_16A.CDS.2650 or Eggerthella_lenta_16A.CDS.1389_CDS or Eggerthella_lenta_16A.CDS.871 or Eggerthella_lenta_16A.CDS.2446_CDS or Eggerthella_lenta_16A.CDS.2650_CDS or Eggerthella_lenta_16A.CDS.2446.
- Acetyl-ACP + H+ + Malonyl-[acyl-carrier protein] -> acyl carrier protein + Acetoacetyl-ACP + CO2 in the cytosol. beta-ketoacyl-ACP synthase (EC 2.3.1.41), encoded by ((Eggerthella_lenta_16A.CDS.735_CDS or Eggerthella_lenta_16A.CDS.735) and (Eggerthella_lenta_16A.CDS.2641_CDS or Eggerthella_lenta_16A.CDS.2641)) or (Eggerthella_lenta_16A.CDS.614 or Eggerthella_lenta_16A.CDS.614_CDS).
- Acetoacetyl-ACP + H+ + NADPH <-> (3R)-3-Hydroxyacyl-[acyl-carrier protein] + NADP+ in the cytosol. 3-oxoacyl-[acyl-carrier-protein] reductase (n-C4:0) (EC 1.1.1.100), encoded by Eggerthella_lenta_16A.CDS.1791_CDS or Eggerthella_lenta_16A.CDS.734_CDS or Eggerthella_lenta_16A.CDS.734 or Eggerthella_lenta_16A.CDS.2980 or Eggerthella_lenta_16A.CDS.2980_CDS or Eggerthella_lenta_16A.CDS.1791.

Genes: Eggerthella_lenta_16A.CDS.734, Eggerthella_lenta_16A.CDS.2980, Eggerthella_lenta_16A.CDS.2980_CDS, Eggerthella_lenta_16A.CDS.1791, Eggerthella_lenta_16A.CDS.1791_CDS, Eggerthella_lenta_16A.CDS.734_CDS, Eggerthella_lenta_16A.CDS.2641, Eggerthella_lenta_16A.CDS.2641_CDS, Eggerthella_lenta_16A.CDS.735, Eggerthella_lenta_16A.CDS.735_CDS, Eggerthella_lenta_16A.CDS.614_CDS, Eggerthella_lenta_16A.CDS.614, Eggerthella_lenta_16A.CDS.873_CDS, Eggerthella_lenta_16A.CDS.2649_CDS, Eggerthella_lenta_16A.CDS.903_CDS, Eggerthella_lenta_16A.CDS.903, Eggerthella_lenta_16A.CDS.2649, Eggerthella_lenta_16A.CDS.873, Eggerthella_lenta_16A.CDS.2445_CDS, Eggerthella_lenta_16A.CDS.2445, Eggerthella_lenta_16A.CDS.2650_CDS, Eggerthella_lenta_16A.CDS.2446_CDS, Eggerthella_lenta_16A.CDS.2446, Eggerthella_lenta_16A.CDS.1389, Eggerthella_lenta_16A.CDS.2650, Eggerthella_lenta_16A.CDS.871, Eggerthella_lenta_16A.CDS.1389_CDS, Eggerthella_lenta_16A.CDS.871_CDS